Pathway: Valine, leucine and isoleucine biosynthesis - Aequorivita sublithincola
KEGG pathway asl00290
Organism: Aequorivita sublithincola (Prokaryotes > Bacteria > Bacteroidota > Aequorivita)
The steps and any description are KEGG's general ones. This genome's genes are matched to them by orthology.
Class: Metabolism > Amino acid metabolism

## Reactions
* 3-Methyl-2-oxobutanoic acid => L-Valine. L-Valine + 2-Oxoglutarate <=> 3-Methyl-2-oxobutanoic acid + L-Glutamate (R01214, EC 2.6.1.42). Catalysed by branched-chain amino acid aminotransferase: Aeqsu_0369, Aeqsu_1361, Aeqsu_2408.
* (S)-3-Methyl-2-oxopentanoic acid => L-Isoleucine. L-Isoleucine + 2-Oxoglutarate <=> (S)-3-Methyl-2-oxopentanoic acid + L-Glutamate (R02199, EC 2.6.1.42). Catalysed by branched-chain amino acid aminotransferase: Aeqsu_0369, Aeqsu_1361, Aeqsu_2408.
* 3-Methyl-2-oxobutanoic acid => L-Valine. L-Valine + H2O + NAD+ <=> 3-Methyl-2-oxobutanoic acid + Ammonia + NADH + H+ (R01434, EC 1.4.1.9). Catalysed by leucine dehydrogenase: Aeqsu_0321.
* (S)-3-Methyl-2-oxopentanoic acid => L-Isoleucine. L-Isoleucine + NAD+ + H2O <=> (S)-3-Methyl-2-oxopentanoic acid + Ammonia + NADH + H+ (R02196, EC 1.4.1.9). Catalysed by leucine dehydrogenase: Aeqsu_0321.
* L-Leucine <=> 4-Methyl-2-oxopentanoate. L-Leucine + H2O + NAD+ <=> 4-Methyl-2-oxopentanoate + Ammonia + NADH + H+ (R01088, EC 1.4.1.9). Catalysed by leucine dehydrogenase: Aeqsu_0321.
* L-Leucine <=> 4-Methyl-2-oxopentanoate. L-Leucine + 2-Oxoglutarate <=> 4-Methyl-2-oxopentanoate + L-Glutamate (R01090, EC 2.6.1.42). Catalysed by branched-chain amino acid aminotransferase: Aeqsu_0369, Aeqsu_1361, Aeqsu_2408.
